Fatty acid degradation - Methanosarcina acetivorans
KEGG pathway mac00071
Organism: Methanosarcina acetivorans (Prokaryotes > Archaea > Methanobacteriota > Methanosarcina)
Projected from a reference pathway through KEGG orthologs, so not all of it need apply to this organism.
Class: Metabolism > Lipid metabolism

Reactions:
* 3-Oxohexanoyl-CoA <=> Butanoyl-CoA + Acetyl-CoA. Acetyl-CoA + Butanoyl-CoA <=> CoA + 3-Oxohexanoyl-CoA (R01177, EC 2.3.1.9). Catalysed by acetyl-CoA C-acetyltransferase: MA_4042.
* Acetoacetyl-CoA <=> Acetyl-CoA. 2 Acetyl-CoA <=> CoA + Acetoacetyl-CoA (R00238, EC 2.3.1.9). Catalysed by acetyl-CoA C-acetyltransferase: MA_4042.
* Primary alcohol <=> Aldehyde. Primary alcohol + NAD+ <=> Aldehyde + NADH + H+ (R00623, EC 1.1.1.1). Catalysed by alcohol dehydrogenase: adh (MA_2630).
